Non-phosphorylated Entner-Doudoroff pathway in Halopiger xanaduensis SH-6

Genome GCF_000217715.1 (Euryarchaeota); 5 of 11 orthologous groups present.

- Gdh, Glucose 1-dehydrogenase (COG1063; EC 1.1.1.47): HALXA_RS00820 (WP_049895019.1, 386 aa), HALXA_RS11615 (WP_049895458.1, 389 aa), HALXA_RS16870 (WP_013881611.1, 356 aa), HALXA_RS18490 (WP_013875784.1, 344 aa), HALXA_RS18725 (WP_013875833.1, 347 aa)
- Gld, Glucose 1-dehydrogenase (COG2303; EC 1.1.5.9): HALXA_RS06775 (WP_013879571.1, 543 aa), HALXA_RS15630 (WP_013881361.1, 589 aa)
- Gnl, Gluconolactonase (COG3386; EC 3.1.1.17): HALXA_RS15280 (WP_013881292.1, 292 aa)
- Gad, Gluconate dehydratase (COG4948; EC 4.2.1.39): HALXA_RS04810 (WP_013879187.1, 349 aa), HALXA_RS07185 (WP_013879657.1, 367 aa), HALXA_RS12755 (WP_013880793.1, 371 aa), HALXA_RS14365 (WP_013881105.1, 393 aa), HALXA_RS15110 (WP_013881256.1, 411 aa), HALXA_RS16865 (WP_013881610.1, 412 aa), HALXA_RS16920 (WP_013881621.1, 412 aa), HALXA_RS18050 (WP_013875694.1, 391 aa), HALXA_RS18160 (WP_013875716.1, 378 aa), HALXA_RS18185 (WP_013875721.1, 390 aa), HALXA_RS18235 (WP_013875731.1, 414 aa), HALXA_RS18495 (WP_013875785.1, 401 aa), HALXA_RS18915 (WP_280985415.1, 168 aa)
- GckA, Glycerate 2-kinase (COG2379; EC 2.7.1.165): HALXA_RS07365 (WP_013879692.1, 452 aa)
Not found in this genome: GntK (COG3265), GntF (COG1070), CutA (COG1529), CutB (COG1319), CutC (COG2080), GarK (COG1929)
